Quorum sensing - Agrobacterium rubi
KEGG pathway arui02024
Organism: Agrobacterium rubi (Prokaryotes > Bacteria > Alphaproteobacteria > Agrobacterium)
Derived from the reference map by orthology, which does not show that the pathway is active here.
Class: Cellular Processes > Cellular community - prokaryotes

Quorum sensing (QS) is a regulatory system that allows bacteria to share information about cell density and adjust gene expression accordingly. All QS bacteria produce and release chemical signal molecules called autoinducers (AIs) that increase in concentration as a function of cell density. The most commonly studied AIs belong to one of the following three categories: acylated homoserine lactones, also referred to as AI-1, used by Gram-negative bacteria; peptide signals, used by Gram-positive bacteria; and AI-2, used by both Gram-negative and Gram-positive bacteria. QS can be divided into at least 4 steps: production of AIs by the bacterial cell; release of AIs, either actively or passively, into the surrounding environment; recognition of AIs by specific receptors; and leading to changes in gene regulation once they exceed a threshold concentration. The processes controlled by QS include virulence, competence, conjugation, antibiotic production, motility, sporulation, and biofilm formation.

Interactions and regulation (reference wiring, genes placed by orthology):
  traI/G6M88_22620 [traI]/G6M88_24085 [traI] is linked to traR/G6M88_22680 [traR]/G6M88_25275 [traR] via N-(3-Oxooctanoyl)homoserine lactone.
  traR/G6M88_22680 [traR]/G6M88_25275 [traR] induces expression of traI/G6M88_22620 [traI]/G6M88_24085 [traI] and trbB group (trbB, trbJ, trbK, trbL, trbG, trbI, G6M88_22630 [trbC], G6M88_24095 [trbC], G6M88_25500 [trbC], G6M88_22635 [trbD], G6M88_24100 [trbD], G6M88_25495 [trbD], G6M88_22640 [trbE], G6M88_24105 [trbE], G6M88_25490 [trbE], G6M88_22650 [trbK], G6M88_22660 [trbF], G6M88_24125 [trbF], G6M88_25470 [trbF], G6M88_22670 [trbH], G6M88_24135 [trbH], G6M88_25460 [trbH]).
  G6M88_25020 [accR] represses expression of traR/G6M88_22680 [traR]/G6M88_25275 [traR].
  G6M88_22685 [traM]/G6M88_24280 [traM]/G6M88_24985 [traM] inhibits traR/G6M88_22680 [traR]/G6M88_25275 [traR].
  traR/G6M88_22680 [traR]/G6M88_25275 [traR] induces expression of G6M88_22685 [traM]/G6M88_24280 [traM]/G6M88_24985 [traM].

Genes:
  hfq (G6M88_00835): RNA chaperone Hfq [K03666]
  G6M88_01410: 3-deoxy-7-phosphoheptulonate synthase class II [K01626; EC 2.5.1.54]
  G6M88_01070: PhzF family phenazine biosynthesis protein [K06998; EC 5.3.3.17]
  G6M88_16880: response regulator [K07667]
  G6M88_06965: LuxR family transcriptional regulator [K07782]
  G6M88_22620: GNAT family N-acetyltransferase [K22955; EC 2.3.1.184]
  G6M88_24085: GNAT family N-acetyltransferase [K22955; EC 2.3.1.184]
  traI (G6M88_25510): acyl-homoserine-lactone synthase [K22955; EC 2.3.1.184]
  G6M88_22680: LuxR family transcriptional regulator [K19732]
  traR (G6M88_24275): transcriptional regulator TraR [K19732]
  traR (G6M88_25000): transcriptional regulator TraR [K19732]
  G6M88_25275: hypothetical protein [K19732]
  trbB (G6M88_22625): P-type conjugative transfer ATPase TrbB [K20527; EC 7.4.2.8]
  trbB (G6M88_24090): P-type conjugative transfer ATPase TrbB [K20527; EC 7.4.2.8]
  trbB (G6M88_25505): P-type conjugative transfer ATPase TrbB [K20527; EC 7.4.2.8]
  G6M88_22630: conjugal transfer protein TrbC [K20528]
  G6M88_24095: conjugal transfer protein TrbC [K20528]
  G6M88_25500: conjugal transfer protein TrbC [K20528]
  G6M88_22635: conjugal transfer protein TrbD [K20529]
  G6M88_24100: conjugal transfer protein TrbD [K20529]
  G6M88_25495: conjugal transfer protein TrbD [K20529]
  G6M88_22640: VirB4 family type IV secretion/conjugal transfer ATPase [K20530; EC 7.4.2.8]
  G6M88_24105: VirB4 family type IV secretion/conjugal transfer ATPase [K20530; EC 7.4.2.8]
  G6M88_25490: VirB4 family type IV secretion/conjugal transfer ATPase [K20530; EC 7.4.2.8]
  trbJ (G6M88_22645): P-type conjugative transfer protein TrbJ [K20266]
  trbJ (G6M88_24110): P-type conjugative transfer protein TrbJ [K20266]
  trbJ (G6M88_25485): P-type conjugative transfer protein TrbJ [K20266]
  G6M88_22650: entry exclusion protein TrbK [K20555]
  trbK (G6M88_24115): entry exclusion protein TrbK [K20555]
  trbK (G6M88_25480): entry exclusion protein TrbK [K20555]
  trbL (G6M88_24120): P-type conjugative transfer protein TrbL [K07344]
  trbL (G6M88_25475): P-type conjugative transfer protein TrbL [K07344]
  G6M88_22660: conjugal transfer protein TrbF [K20531]
  G6M88_24125: conjugal transfer protein TrbF [K20531]
  G6M88_25470: conjugal transfer protein TrbF [K20531]
  trbG (G6M88_22665): P-type conjugative transfer protein TrbG [K20532]
  trbG (G6M88_24130): P-type conjugative transfer protein TrbG [K20532]
  trbG (G6M88_25465): P-type conjugative transfer protein TrbG [K20532]
  G6M88_22670: conjugal transfer protein TrbH [K20267]
  G6M88_24135: conjugal transfer protein TrbH [K20267]
  G6M88_25460: conjugal transfer protein TrbH [K20267]
  trbI (G6M88_22675): IncP-type conjugal transfer protein TrbI [K20533]
  trbI (G6M88_24140): IncP-type conjugal transfer protein TrbI [K20533]
  trbI (G6M88_25455): IncP-type conjugal transfer protein TrbI [K20533]
  G6M88_25020: DeoR/GlpR transcriptional regulator [K20271]
  G6M88_22685: transcriptional regulator [K20272]
  G6M88_24280: transcriptional regulator [K20272]
  G6M88_24985: transcriptional regulator [K20272]
  G6M88_03275: ABC transporter substrate-binding protein [K02055]
  G6M88_06000: ABC transporter substrate-binding protein [K02055]
  G6M88_16415: extracellular solute-binding protein [K02055]
  G6M88_16960: ABC transporter substrate-binding protein [K02055]
  G6M88_17365: extracellular solute-binding protein [K02055]
  G6M88_18495: extracellular solute-binding protein [K02055]
  G6M88_23405: extracellular solute-binding protein [K02055]
  G6M88_23475: signal peptide prediction [K02055]
  G6M88_25430: ABC transporter substrate-binding protein [K02055]
  G6M88_03285: ABC transporter permease [K02053]
  G6M88_05990: ABC transporter permease [K02053]
  G6M88_16425: ABC transporter permease [K02053]
  G6M88_17355: ABC transporter permease [K02053]
  G6M88_23395: ABC transporter permease [K02053]
  G6M88_25440: ABC transporter permease [K02053]
  G6M88_03280: ABC transporter permease subunit [K02054]
  G6M88_05995: ABC transporter permease [K02054]
  G6M88_16420: ABC transporter permease [K02054]
  G6M88_16970: ABC transporter permease [K02054]
  G6M88_17360: ABC transporter permease [K02054]
  G6M88_18505: ABC transporter permease [K02054]
  G6M88_23400: ABC transporter permease [K02054]
  G6M88_25435: ABC transporter permease [K02054]
  G6M88_03290: ABC transporter ATP-binding protein [K02052]
  G6M88_05985: ABC transporter ATP-binding protein [K02052]
  G6M88_16410: ABC transporter ATP-binding protein [K02052]
  G6M88_16955: ABC transporter ATP-binding protein [K02052]
  G6M88_17370: ABC transporter ATP-binding protein [K02052]
  G6M88_18500: ABC transporter ATP-binding protein [K02052]
  G6M88_23390: ABC transporter ATP-binding protein [K02052]
  G6M88_25445: ABC transporter ATP-binding protein [K02052]
  G6M88_01615: ABC transporter substrate-binding protein [K01999]
  G6M88_04000: branched-chain amino acid ABC transporter substrate-binding protein [K01999]
  G6M88_04530: branched-chain amino acid ABC transporter substrate-binding protein [K01999]
  G6M88_19730: ABC transporter substrate-binding protein [K01999]
  G6M88_20660: ABC transporter substrate-binding protein [K01999]
  G6M88_20950: ABC transporter substrate-binding protein [K01999]
  G6M88_23315: ABC transporter substrate-binding protein [K01999]
  G6M88_04555: branched-chain amino acid ABC transporter permease [K01997]
  G6M88_12930: branched-chain amino acid ABC transporter permease [K01997]
  G6M88_19725: branched-chain amino acid ABC transporter permease [K01997]
  G6M88_20665: branched-chain amino acid ABC transporter permease [K01997]
  G6M88_20940: branched-chain amino acid ABC transporter permease [K01997]
  G6M88_23310: branched-chain amino acid ABC transporter permease [K01997]
  livM (G6M88_04550): high-affinity branched-chain amino acid ABC transporter permease LivM [K01998]
  G6M88_19720: branched-chain amino acid ABC transporter permease [K01998]
  G6M88_20670: branched-chain amino acid ABC transporter permease [K01998]
  G6M88_20945: branched-chain amino acid ABC transporter permease [K01998]
  G6M88_23305: branched-chain amino acid ABC transporter permease [K01998]
  G6M88_04545: ABC transporter ATP-binding protein [K01995]
  G6M88_19715: ABC transporter ATP-binding protein [K01995]
  G6M88_20675: ABC transporter ATP-binding protein [K01995]
  G6M88_20930: ABC transporter ATP-binding protein [K01995]
  G6M88_23300: ABC transporter ATP-binding protein [K01995]
  G6M88_04540: ABC transporter ATP-binding protein [K01996]
  G6M88_19710: ABC transporter ATP-binding protein [K01996]
  G6M88_20680: ABC transporter ATP-binding protein [K01996]
  G6M88_20935: ABC transporter ATP-binding protein [K01996]
  G6M88_23295: ATP-binding cassette domain-containing protein [K01996]
  G6M88_09350: long-chain fatty acid--CoA ligase [K01897; EC 6.2.1.3]
  G6M88_00410: transcriptional repressor [K09823]
  G6M88_24155: transcriptional repressor [K09823]
  ribD (G6M88_02585): bifunctional diaminohydroxyphosphoribosylaminopyrimidine deaminase/5-amino-6-(5-phosphoribosylamino)uracil reductase RibD [K11752; EC 3.5.4.26, 1.1.1.193]
  G6M88_02875: DMT family transporter [K09936]
  G6M88_02880: DMT family transporter [K09936]
  G6M88_20505: peptide ABC transporter substrate-binding protein [K15580]
  oppB (G6M88_20510): oligopeptide ABC transporter permease OppB [K15581]
  G6M88_20515: ABC transporter permease subunit [K15582]
  G6M88_20520: ABC transporter ATP-binding protein [K10823]
  G6M88_00665: peptide ABC transporter substrate-binding protein [K02035]
  G6M88_02175: ABC transporter substrate-binding protein [K02035]
  G6M88_05925: ABC transporter substrate-binding protein [K02035]
  G6M88_05955: ABC transporter substrate-binding protein [K02035]
  G6M88_06460: ABC transporter substrate-binding protein [K02035]
  G6M88_14530: ABC transporter substrate-binding protein [K02035]
  G6M88_14590: peptide ABC transporter [K02035]
  G6M88_14595: peptide ABC transporter [K02035]
  G6M88_15165: ABC transporter substrate-binding protein [K02035]
  G6M88_15465: peptide ABC transporter substrate-binding protein [K02035]
  G6M88_15505: peptide ABC transporter substrate-binding protein [K02035]
  G6M88_15695: ABC transporter substrate-binding protein [K02035]
  G6M88_15725: ABC transporter substrate-binding protein [K02035]
  G6M88_15810: ABC transporter substrate-binding protein [K02035]
  G6M88_16680: ABC transporter substrate-binding protein [K02035]
  G6M88_18470: ABC transporter substrate-binding protein [K02035]
  G6M88_18650: ABC transporter substrate-binding protein [K02035]
  G6M88_18935: ABC transporter substrate-binding protein [K02035]
  G6M88_19225: ABC transporter substrate-binding protein [K02035]
  G6M88_19350: ABC transporter substrate-binding protein [K02035]
  G6M88_21250: ABC transporter substrate-binding protein [K02035]
  G6M88_21625: ABC transporter substrate-binding protein [K02035]
  G6M88_21815: ABC transporter substrate-binding protein [K02035]
  G6M88_21860: ABC transporter substrate-binding protein [K02035]
  G6M88_22860: ABC transporter substrate-binding protein [K02035]
  G6M88_23465: ABC transporter substrate-binding protein [K02035]
  G6M88_25025: ABC transporter substrate-binding protein [K02035]
  G6M88_25405: polyamine ABC transporter substrate-binding protein [K02035]
  G6M88_00670: ABC transporter permease [K02033]
  G6M88_05920: ABC transporter permease [K02033]
  G6M88_05950: ABC transporter permease [K02033]
  G6M88_06465: ABC transporter permease [K02033]
  G6M88_14540: ABC transporter permease [K02033]
  G6M88_14585: ABC transporter permease [K02033]
  G6M88_15175: ABC transporter permease [K02033]
  G6M88_15470: ABC transporter permease [K02033]
  G6M88_15510: ABC transporter permease [K02033]
  G6M88_15705: ABC transporter permease [K02033]
  G6M88_15730: ABC transporter permease [K02033]
  G6M88_15825: ABC transporter permease [K02033]
  G6M88_16675: ABC transporter permease [K02033]
  G6M88_18465: ABC transporter permease [K02033]
  G6M88_18655: ABC transporter permease [K02033]
  G6M88_18940: ABC transporter permease [K02033]
  G6M88_19345: ABC transporter permease [K02033]
  G6M88_19410: ABC transporter permease [K02033]
  G6M88_21255: ABC transporter permease [K02033]
  G6M88_21620: ABC transporter permease [K02033]
  G6M88_21830: ABC transporter permease [K02033]
  G6M88_21865: ABC transporter permease [K02033]
  G6M88_22855: ABC transporter permease [K02033]
  G6M88_23445: ABC transporter permease [K02033]
  G6M88_25040: ABC transporter permease [K02033]
  G6M88_25375: ABC transporter permease [K02033]
  G6M88_00675: ABC transporter permease [K02034]
  G6M88_05915: ABC transporter permease [K02034]
  G6M88_05945: ABC transporter permease [K02034]
  G6M88_06470: ABC transporter permease [K02034]
  G6M88_14535: ABC transporter permease [K02034]
  G6M88_15475: ABC transporter permease [K02034]
  G6M88_15515: ABC transporter permease [K02034]
  G6M88_15700: ABC transporter permease [K02034]
  G6M88_15735: ABC transporter permease [K02034]
  G6M88_15830: ABC transporter permease [K02034]
  G6M88_16670: ABC transporter permease [K02034]
  G6M88_18460: ABC transporter permease [K02034]
  G6M88_18660: ABC transporter permease [K02034]
  G6M88_18945: ABC transporter permease [K02034]
  G6M88_19340: ABC transporter permease [K02034]
  G6M88_19415: ABC transporter permease [K02034]
  G6M88_21260: ABC transporter permease [K02034]
  G6M88_21615: ABC transporter permease [K02034]
  G6M88_21835: ABC transporter permease [K02034]
  G6M88_21870: ABC transporter permease [K02034]
  G6M88_22850: ABC transporter permease [K02034]
  G6M88_23440: ABC transporter permease [K02034]
  G6M88_25045: ABC transporter permease [K02034]
  G6M88_25370: ABC transporter permease [K02034]
  G6M88_00645: ABC transporter ATP-binding protein [K02031]
  G6M88_05940: ABC transporter ATP-binding protein [K02031]
  G6M88_06455: ABC transporter ATP-binding protein [K02031]
  G6M88_14520: ABC transporter ATP-binding protein [K02031]
  G6M88_14560: ABC transporter ATP-binding protein [K02031]
  G6M88_15185: ABC transporter ATP-binding protein [K02031]
  G6M88_15480: ABC transporter ATP-binding protein [K02031]
  G6M88_15495: ABC transporter ATP-binding protein [K02031]
  G6M88_15710: ABC transporter ATP-binding protein [K02031]
  G6M88_15745: ABC transporter ATP-binding protein [K02031]
  G6M88_15835: ABC transporter ATP-binding protein [K02031]
  G6M88_16665: ABC transporter ATP-binding protein [K02031]
  G6M88_18455: ABC transporter ATP-binding protein [K02031]
  G6M88_18665: ABC transporter ATP-binding protein [K02031]
  G6M88_18950: ABC transporter ATP-binding protein [K02031]
  G6M88_19335: ABC transporter ATP-binding protein [K02031]
  G6M88_19420: ABC transporter ATP-binding protein [K02031]
  G6M88_21285: ABC transporter ATP-binding protein [K02031]
  G6M88_21610: ABC transporter ATP-binding protein [K02031]
  G6M88_21820: ABC transporter ATP-binding protein [K02031]
  G6M88_21880: ABC transporter ATP-binding protein [K02031]
  G6M88_22845: ABC transporter ATP-binding protein [K02031]
  G6M88_23450: ABC transporter ATP-binding protein [K02031]
  G6M88_25030: ABC transporter ATP-binding protein [K02031]
  G6M88_25365: ABC transporter ATP-binding protein [K02031]
  G6M88_05935: ABC transporter ATP-binding protein [K02032]
  G6M88_14555: ATP-binding cassette domain-containing protein [K02032]
  G6M88_15190: ABC transporter ATP-binding protein [K02032]
  G6M88_15715: ATP-binding cassette domain-containing protein [K02032]
  G6M88_15740: ABC transporter ATP-binding protein [K02032]
  G6M88_18955: ABC transporter ATP-binding protein [K02032]
  G6M88_19330: ATP-binding cassette domain-containing protein [K02032]
  G6M88_21825: ATP-binding cassette domain-containing protein [K02032]
  G6M88_25035: ATP-binding cassette domain-containing protein [K02032]
  yidC (G6M88_09250): membrane protein insertase YidC [K03217]
  G6M88_01755: protein translocase subunit SecDF [K12257]
  secE (G6M88_13190): preprotein translocase subunit SecE [K03073]
  secG (G6M88_00080): preprotein translocase subunit SecG [K03075]
  G6M88_03330: hypothetical protein [K03076]
  secY (G6M88_13375): preprotein translocase subunit SecY [K03076]
  yajC (G6M88_01760): preprotein translocase subunit YajC [K03210]
  secA (G6M88_21505): preprotein translocase subunit SecA [K03070; EC 7.4.2.8]
  ftsY (G6M88_07185): signal recognition particle-docking protein FtsY [K03110]
  secB (G6M88_07565): protein-export chaperone SecB [K03071]
  ffh (G6M88_07165): signal recognition particle protein [K03106; EC 3.6.5.4]
